L-arginine biosynthesis in Leishmania braziliensis

Class: Amino-acid biosynthesis. Proteins placed by automatic annotation (unreviewed entries).

Sub-pathway: carbamoyl phosphate from bicarbonate
Step 1 of 1: carbamoyl-phosphate synthase (glutamine-hydrolyzing) (EC 6.3.5.5); carbamoyl-phosphate synthase (ammonia) (EC 6.3.4.16). Genes: LBRM_16_0600 (A4H8I3)
  hydrogencarbonate + L-glutamine + 2 ATP + H2O = carbamoyl phosphate + L-glutamate + 2 ADP + phosphate + 2 H(+) [RHEA:18633]
  hydrogencarbonate + NH4(+) + 2 ATP = carbamoyl phosphate + 2 ADP + phosphate + 2 H(+) [RHEA:18029]
